A KEGG organism pathway
Organism: Nocardioides lacus (Prokaryotes > Bacteria > Actinomycetota > Nocardioides)
Projected from a reference pathway through KEGG orthologs, so not all of it need apply to this organism.
Only part of this genome's gene assignments is listed here.

Reactions:
* 3,4-Dihydroxybenzoate => 3-Carboxy-cis,cis-muconate. 3,4-Dihydroxybenzoate + Oxygen <=> 3-Carboxy-cis,cis-muconate (R01631, EC 1.13.11.3). Catalysed by protocatechuate 3,4-dioxygenase, alpha subunit: pcaG (P5P86_19955); protocatechuate 3,4-dioxygenase, beta subunit: pcaH (P5P86_19960).
* Acetoacetyl-CoA => Acetyl-CoA. 2 Acetyl-CoA <=> CoA + Acetoacetyl-CoA (R00238, EC 2.3.1.9). Catalysed by acetyl-CoA C-acetyltransferase: P5P86_02470, P5P86_14735.

The pathway described above: Benzoate degradation - Nocardioides lacus
KEGG pathway nlb00362
Class: Metabolism > Xenobiotics biodegradation and metabolism
